Organism: Solanum tuberosum
Source: MapMan bin assignment (PLAZA 5.0)

TAF module shared with SAGA/TFIId complexes (7):
- LOC102578266 (transcription initiation factor TFIID subunit 12)
- LOC102579171 (transcription initiation factor TFIID subunit 10)
- LOC102596874 (transcription initiation factor TFIID subunit 6-like)
- LOC102598962 (transcription initiation factor TFIID subunit 6-like)
- PGSC0003DMG400011493
- PGSC0003DMG402004858
- PPS7 (transcription initiation factor TFIID subunit 12b-like)

TFIId complex (11):
- LOC102579059 (uncharacterized LOC102579059)
- LOC102583468 (transcription initiation factor TFIID subunit 13-like)
- LOC102585899 (transcription initiation factor TFIID subunit 15)
- LOC102594323 (transcription initiation factor TFIID subunit 13-like)
- LOC102603303 (transcription initiation factor TFIID subunit 8)
- LOC102604061 (transcription initiation factor TFIID subunit 11)
- LOC102605551 (transcription initiation factor TFIID subunit 14b-like)
- PGSC0003DMG400003635
- PGSC0003DMG400009351
- PGSC0003DMG401021510
- PGSC0003DMG401025662

SAGA complex (11):
LOC102590394, LOC102583468, PGSC0003DMG400014785, LOC102594323, LOC102602973, LOC102594127, LOC102584443, LOC102590988, LOC102594722, LOC102589430, LOC102582380

MEDIATOR complex (43):
LOC102582609, LOC102586751, LOC102586902, LOC102588900, LOC102589254, LOC102590084, LOC102590761, LOC102592456, LOC102592474, LOC102596306, LOC102597158, LOC102597436, LOC102597486, LOC102597993, LOC102599143, LOC102600138, LOC102601226, LOC102602543, LOC102603486, LOC102603738, LOC102603845, LOC102604514, LOC107059593, MED10, MED20,
MED4, MED6, PGSC0003DMG400004351, PGSC0003DMG400009164, PGSC0003DMG400014625, PGSC0003DMG400021202, PGSC0003DMG400021760, PGSC0003DMG400023633, PGSC0003DMG400032554, PGSC0003DMG400035749, PGSC0003DMG400038890, PGSC0003DMG400043499, PGSC0003DMG400045519, PGSC0003DMG401000817, PGSC0003DMG401000943, PGSC0003DMG401008332, PGSC0003DMG401029009, PGSC0003DMG403018444

MapMan bin: RNA biosynthesis > RNA polymerase II-dependent transcription > transcription co-activation
Identifier: 15.3.4
Parent bin: RNA biosynthesis > RNA polymerase II-dependent transcription
Child terms with annotated genes: RNA biosynthesis > RNA polymerase II-dependent transcription > transcription co-activation > TAF module shared with SAGA/TFIId complexes (7); RNA biosynthesis > RNA polymerase II-dependent transcription > transcription co-activation > TFIId complex (11); RNA biosynthesis > RNA polymerase II-dependent transcription > transcription co-activation > SAGA complex (11); RNA biosynthesis > RNA polymerase II-dependent transcription > transcription co-activation > MEDIATOR complex (43)
